Organism: Beta vulgaris
Source: MapMan bin assignment (PLAZA 5.0)

FtsH12-FtsHi subcomplex (4):
EL10Ac2g03239, EL10Ac2g04653, EL10Ac6g15283, EL10Ac9g22103

Regulatory component YCF2 (11):
EL10Ac1g00652, EL10Ac2g03166, EL10Ac2g04287, EL10Ac8g19246, EL10Ac8g20180, EL10As12g24038, EL10As15g24107, EL10As15g24112, EL10As18g24166, EL10As26g24242, EL10As9g23919

Malate dehydrogenase component (2):
EL10Ac5g11025, EL10Ac8g19741

MapMan bin: Protein translocation > chloroplast > inner envelope TIC translocation system > AAA-ATPase motor complex
Identifier: 23.1.3.4
Parent bin: Protein translocation > chloroplast > inner envelope TIC translocation system
Child terms with annotated genes: Protein translocation > chloroplast > inner envelope TIC translocation system > AAA-ATPase motor complex > FtsH12-FtsHi subcomplex (4); Protein translocation > chloroplast > inner envelope TIC translocation system > AAA-ATPase motor complex > regulatory component YCF2 (11); Protein translocation > chloroplast > inner envelope TIC translocation system > AAA-ATPase motor complex > malate dehydrogenase component (2)
